DTTP biosynthesis in Melghirimyces algeriensis

Class: Pyrimidine metabolism. Proteins placed by automatic annotation (unreviewed entries).

Member: thymidylate synthase (FAD) (EC 2.1.1.148). Genes: thyX (SAMN06264849_11417, A0A521F763)
  dUMP + (6R)-5,10-methylene-5,6,7,8-tetrahydrofolate + NADPH + H(+) = dTMP + (6S)-5,6,7,8-tetrahydrofolate + NADP(+) [RHEA:29043]
